Organism: Bauldia litoralis. Proteins placed by automatic annotation (unreviewed entries).

Sub-pathway: IMP from 5-formamido-1-(5-phospho-D-ribosyl)imidazole-4-carboxamide
Step 1 of 1: IMP cyclohydrolase (EC 3.5.4.10); phosphoribosylaminoimidazolecarboxamide formyltransferase (EC 2.1.2.3). Genes: purH (SAMN02982931_02013, A0A1G6BYR6)
  IMP + H2O = 5-formamido-1-(5-phospho-D-ribosyl)imidazole-4-carboxamide [RHEA:18445]
  (6R)-10-formyltetrahydrofolate + 5-amino-1-(5-phospho-beta-D-ribosyl)imidazole-4-carboxamide = 5-formamido-1-(5-phospho-D-ribosyl)imidazole-4-carboxamide + (6S)-5,6,7,8-tetrahydrofolate [RHEA:22192]

Sub-pathway: N(1)-(5-phospho-D-ribosyl)glycinamide from 5-phospho-alpha-D-ribose 1-diphosphate
Step 1 of 2: amidophosphoribosyltransferase (EC 2.4.2.14). Genes: purF (SAMN02982931_03346, A0A1G6DG33)
  5-phospho-beta-D-ribosylamine + L-glutamate + diphosphate = 5-phospho-alpha-D-ribose 1-diphosphate + L-glutamine + H2O [RHEA:14905]
Step 2 of 2: phosphoribosylamine--glycine ligase (EC 6.3.4.13). Genes: purD (SAMN02982931_02086, A0A1G6C5J2)
  5-phospho-beta-D-ribosylamine + glycine + ATP = N(1)-(5-phospho-beta-D-ribosyl)glycinamide + ADP + phosphate + H(+) [RHEA:17453]

Sub-pathway: N(2)-formyl-N(1)-(5-phospho-D-ribosyl)glycinamide from N(1)-(5-phospho-D-ribosyl)glycinamide (10-formyl THF route)
Step 1 of 1: phosphoribosylglycinamide formyltransferase 1 (EC 2.1.2.2). Genes: purN (SAMN02982931_03564, A0A1G6DLF4)
  N(1)-(5-phospho-beta-D-ribosyl)glycinamide + (6R)-10-formyltetrahydrofolate = N(2)-formyl-N(1)-(5-phospho-beta-D-ribosyl)glycinamide + (6S)-5,6,7,8-tetrahydrofolate + H(+) [RHEA:15053]

Sub-pathway: 5-amino-1-(5-phospho-D-ribosyl)imidazole from N(2)-formyl-N(1)-(5-phospho-D-ribosyl)glycinamide
Step 1 of 2: phosphoribosylformylglycinamidine synthase (EC 6.3.5.3). Genes: purL (SAMN02982931_03174, A0A1G6D986), purS (SAMN02982931_03452, A0A1G6DJK0)
  N(2)-formyl-N(1)-(5-phospho-beta-D-ribosyl)glycinamide + L-glutamine + ATP + H2O = 2-formamido-N(1)-(5-O-phospho-beta-D-ribosyl)acetamidine + L-glutamate + ADP + phosphate + H(+) [RHEA:17129]
Step 1 of 2: phosphoribosylformylglycinamidine synthase (EC 6.3.5.3); glutaminase (EC 3.5.1.2). Genes: purQ (SAMN02982931_03450, A0A1G6DIP1)
  N(2)-formyl-N(1)-(5-phospho-beta-D-ribosyl)glycinamide + L-glutamine + ATP + H2O = 2-formamido-N(1)-(5-O-phospho-beta-D-ribosyl)acetamidine + L-glutamate + ADP + phosphate + H(+) [RHEA:17129]
  L-glutamine + H2O = L-glutamate + NH4(+) [RHEA:15889]
Step 2 of 2: phosphoribosylformylglycinamidine cyclo-ligase (EC 6.3.3.1). Genes: purM (SAMN02982931_03565, A0A1G6DLD9)
  2-formamido-N(1)-(5-O-phospho-beta-D-ribosyl)acetamidine + ATP = 5-amino-1-(5-phospho-beta-D-ribosyl)imidazole + ADP + phosphate + H(+) [RHEA:23032]

Sub-pathway: 5-amino-1-(5-phospho-D-ribosyl)imidazole-4-carboxylate from 5-amino-1-(5-phospho-D-ribosyl)imidazole (N5-CAIR route)
Step 1 of 2: 5-(carboxyamino)imidazole ribonucleotide synthase (EC 6.3.4.18). Genes: purK (SAMN02982931_00122, A0A1G6A3D8)
  5-amino-1-(5-phospho-beta-D-ribosyl)imidazole + hydrogencarbonate + ATP = 5-carboxyamino-1-(5-phospho-D-ribosyl)imidazole + ADP + phosphate + 2 H(+) [RHEA:19317]
Step 2 of 2: 5-(carboxyamino)imidazole ribonucleotide mutase (EC 5.4.99.18). Genes: purE (SAMN02982931_00121, A0A1G6A393)
  5-carboxyamino-1-(5-phospho-D-ribosyl)imidazole + H(+) = 5-amino-1-(5-phospho-D-ribosyl)imidazole-4-carboxylate [RHEA:13193]

Sub-pathway: 5-amino-1-(5-phospho-D-ribosyl)imidazole-4-carboxamide from 5-amino-1-(5-phospho-D-ribosyl)imidazole-4-carboxylate
Step 1 of 2: phosphoribosylaminoimidazolesuccinocarboxamide synthase (EC 6.3.2.6). Genes: purC (SAMN02982931_03453, A0A1G6DIP7)
  5-amino-1-(5-phospho-D-ribosyl)imidazole-4-carboxylate + L-aspartate + ATP = (2S)-2-[5-amino-1-(5-phospho-beta-D-ribosyl)imidazole-4-carboxamido]succinate + ADP + phosphate + 2 H(+) [RHEA:22628]
Step 2 of 2: adenylosuccinate lyase (EC 4.3.2.2). Genes: SAMN02982931_03458 (A0A1G6DIL4)
  N(6)-(1,2-dicarboxyethyl)-AMP = fumarate + AMP [RHEA:16853]
  (2S)-2-[5-amino-1-(5-phospho-beta-D-ribosyl)imidazole-4-carboxamido]succinate = 5-amino-1-(5-phospho-beta-D-ribosyl)imidazole-4-carboxamide + fumarate [RHEA:23920]

Sub-pathway: formate from 10-formyl-5,6,7,8-tetrahydrofolate
Step 1 of 1: formyltetrahydrofolate deformylase (EC 3.5.1.10). Genes: purU (SAMN02982931_01435, A0A1G6BB47)
  (6R)-10-formyltetrahydrofolate + H2O = (6S)-5,6,7,8-tetrahydrofolate + formate + H(+) [RHEA:19833]

Pathway: IMP biosynthesis via de novo pathway (purine metabolism) in Bauldia litoralis.
